# Base excision repair - Microbacterium esteraromaticum
KEGG pathway mest03410
Organism: Microbacterium esteraromaticum (Prokaryotes > Bacteria > Actinomycetota > Microbacterium)
Projected from a reference pathway through KEGG orthologs, so not all of it need apply to this organism.
Class: Genetic Information Processing > Replication and repair

[Genes]
PTQ19_05425: uracil-DNA glycosylase [K03648; EC 3.2.2.27]
PTQ19_05820: A/G-specific adenine glycosylase [K03575; EC 3.2.2.31]
PTQ19_14835: DNA-3-methyladenine glycosylase [K03652; EC 3.2.2.21]
PTQ19_04225: Fpg/Nei family DNA glycosylase [K10563; EC 3.2.2.23, 4.2.99.18]
mutM (PTQ19_06585): bifunctional DNA-formamidopyrimidine glycosylase/DNA-(apurinic or apyrimidinic site) lyase [K10563; EC 3.2.2.23, 4.2.99.18]
PTQ19_08465: Fpg/Nei family DNA glycosylase [K05522; EC 3.2.2.-, 4.2.99.18]
PTQ19_12870: Fpg/Nei family DNA glycosylase [K05522; EC 3.2.2.-, 4.2.99.18]
PTQ19_03750: Ada metal-binding domain-containing protein [K13529; EC 3.2.2.21]
PTQ19_01770: DNA-3-methyladenine glycosylase I [K01246; EC 3.2.2.20]
PTQ19_10735: exodeoxyribonuclease III [K01142; EC 3.1.11.2]
PTQ19_14355: exodeoxyribonuclease III [K01142; EC 3.1.11.2]
polA (PTQ19_07615): DNA polymerase I [K02335; EC 2.7.7.7]
ligA (PTQ19_06875): NAD-dependent DNA ligase LigA [K01972; EC 6.5.1.2]
